Pyruvate fermentation to lactate in Anaerocolumna aminovalerica

Class: Fermentation. Proteins placed by automatic annotation (unreviewed entries).

Sub-pathway: (S)-lactate from pyruvate
Step 1 of 1: L-lactate dehydrogenase (EC 1.1.1.27). Genes: ldh (SAMN04489757_110101, A0A1I5ER58)
  (S)-lactate + NAD(+) = pyruvate + NADH + H(+) [RHEA:23444]
